Organism: Zea mays
Source: CornCyc table of 20230103 (computationally predicted pathway/genome database)

Reactions in order:
1. a [glycerolipid]-linoleate + 2 ferrocytochrome b5 + dioxygen + 2 H+ => a [glycerolipid]-vernolate + 2 ferricytochrome b5 + H2O (EC 1.14.18)
   enzyme: linoleate 12-epoxygenase, encoded by Zm00001eb043620, Zm00001eb084190, Zm00001eb124640, Zm00001eb124650, Zm00001eb172950, Zm00001eb224350, Zm00001eb225160, Zm00001eb363650

Genes (8): Zm00001eb043620, Zm00001eb084190, Zm00001eb124640, Zm00001eb124650, Zm00001eb172950, Zm00001eb224350, Zm00001eb225160, Zm00001eb363650

Pathway name: vernolate biosynthesis I

Identifier: PWY-6014
Synonyms: vernolic acid biosynthesis I
Pathway class: Vernolate Biosynthesis
Linked pathways: a [glycerolipid]-linoleate -> linoleate biosynthesis I (plants)
Evidence in the reference record: computational

Summary (from the reference record of this pathway):
Vernolic acid is an unusual fatty acid containing an epoxy bond. It was found in high concentration in seed oils of the Vernonia sp, Crepis palaestina as well as Euphorbia lagascae (from 60 up to 75%). Epoxy fatty acids are widely used as plastisizers. Divergent classes of enzymes have been reported to catalyze the synthesis of vernolic acid from linoleic acid. In developing seeds of Euphorbia lagascae, the epoxidation reaction can be catalyzed by a cytochrome P450 which acts on linoleic acid bound to phosphatidylcholine [PMID 8489257] as well as on free linoleic acids [PMID 8267615]. A peroxygenase was also reported in this plant to epoxidize free linoleic acid to vernolic acid [PMID 8267615]. In contrast, in Crepis palaestina, a fatty acid desaturase-like enzyme is involved [PMID 9572738].
